# Peptidoglycan biosynthesis - Janthinobacterium rivuli
KEGG pathway jri00550
Organism: Janthinobacterium rivuli (Prokaryotes > Bacteria > Betaproteobacteria > Janthinobacterium)
The steps and any description are KEGG's general ones. This genome's genes are matched to them by orthology.
Class: Metabolism > Glycan biosynthesis and metabolism

Peptidoglycan is a macromolecule made of long aminosugar strands cross-linked by short peptides. It forms the cell wall in bacteria surrounding the cytoplasmic membrane. The glycan strands are typically comprised of repeating N-acetylglucosamine (GlcNAc) and N-acetylmuramic acid (MurNAc) disaccharides. Each MurNAc is linked to a peptide of three to five amino acid residues. Disaccharide subunits are first assembled on the cytoplasmic side of the bacterial membrane on a polyisoprenoid anchor (lipid I and II). Polymerization of disaccharide subunits by transglycosylases and cross-linking of glycan strands by transpeptidases occur on the other side of the membrane. Bacterial cell wall biosynthesis inhibitors form a major class of antibiotics.

## Reactions
- UDP-N-acetyl-alpha-D-glucosamine => UDP-N-acetyl-3-(1-carboxyvinyl)-D-glucosamine. Phosphoenolpyruvate + UDP-N-acetyl-alpha-D-glucosamine <=> UDP-N-acetyl-3-(1-carboxyvinyl)-D-glucosamine + Orthophosphate (R00660, EC 2.5.1.7). Catalysed by UDP-N-acetylglucosamine 1-carboxyvinyltransferase: murA (P9875_00600).
- UDP-N-acetyl-3-(1-carboxyvinyl)-D-glucosamine => UDP-N-acetylmuramate. UDP-N-acetylmuramate + NAD+ <=> UDP-N-acetyl-3-(1-carboxyvinyl)-D-glucosamine + NADH + H+ (R03191, EC 1.3.1.98). Catalysed by UDP-N-acetylmuramate dehydrogenase: murB (P9875_09025).
- UDP-N-acetylmuramate => UDP-N-acetylmuramoyl-L-alanine. ATP + UDP-N-acetylmuramate + L-Alanine <=> ADP + Orthophosphate + UDP-N-acetylmuramoyl-L-alanine (R03193, EC 6.3.2.8). Catalysed by UDP-N-acetylmuramate--alanine ligase: murC (P9875_05735).
- UDP-N-acetylmuramoyl-L-alanine => UDP-N-acetylmuramoyl-L-alanyl-D-glutamate. ATP + UDP-N-acetylmuramoyl-L-alanine + D-Glutamate <=> ADP + Orthophosphate + UDP-N-acetylmuramoyl-L-alanyl-D-glutamate (R02783, EC 6.3.2.9). Catalysed by UDP-N-acetylmuramoylalanine--D-glutamate ligase: murD (P9875_05720).
- UDP-N-acetylmuramoyl-L-alanyl-gamma-D-glutamyl-L-lysine + D-Alanyl-D-alanine => UDPMurNAc(oyl-L-Ala-D-gamma-Glu-L-Lys-D-Ala-D-Ala). ATP + UDP-N-acetylmuramoyl-L-alanyl-gamma-D-glutamyl-L-lysine + D-Alanyl-D-alanine <=> ADP + Orthophosphate + UDPMurNAc(oyl-L-Ala-D-gamma-Glu-L-Lys-D-Ala-D-Ala) (R04573, EC 6.3.2.10). Catalysed by UDP-N-acetylmuramoyl-tripeptide--D-alanyl-D-alanine ligase: murF (P9875_05710).
- UDPMurNAc(oyl-L-Ala-D-gamma-Glu-L-Lys-D-Ala-D-Ala) + di-trans,poly-cis-Undecaprenyl phosphate => MurAc(oyl-L-Ala-D-gamma-Glu-L-Lys-D-Ala-D-Ala)-diphospho-undecaprenol. UDPMurNAc(oyl-L-Ala-D-gamma-Glu-L-Lys-D-Ala-D-Ala) + di-trans,poly-cis-Undecaprenyl phosphate <=> UMP + MurAc(oyl-L-Ala-D-gamma-Glu-L-Lys-D-Ala-D-Ala)-diphospho-undecaprenol (R05629, EC 2.7.8.13). Catalysed by phospho-N-acetylmuramoyl-pentapeptide-transferase: mraY (P9875_05715).
- MurAc(oyl-L-Ala-D-gamma-Glu-L-Lys-D-Ala-D-Ala)-diphospho-undecaprenol => Undecaprenyl-diphospho-N-acetylmuramoyl-(N-acetylglucosamine)-L-alanyl-gamma-D-glutamyl-L-lysyl-D-alanyl-D-alanine. MurAc(oyl-L-Ala-D-gamma-Glu-L-Lys-D-Ala-D-Ala)-diphospho-undecaprenol + UDP-N-acetyl-alpha-D-glucosamine <=> Undecaprenyl-diphospho-N-acetylmuramoyl-(N-acetylglucosamine)-L-alanyl-gamma-D-glutamyl-L-lysyl-D-alanyl-D-alanine + UDP (R05662, EC 2.4.1.227). Catalysed by UDP-N-acetylglucosamine--N-acetylmuramyl-(pentapeptide) pyrophosphoryl-undecaprenol N-acetylglucosamine transferase: murG (P9875_05730).
- UDP-N-acetylmuramoyl-L-alanyl-D-glutamate => UDP-N-acetylmuramoyl-L-alanyl-gamma-D-glutamyl-meso-2,6-diaminopimelate. ATP + UDP-N-acetylmuramoyl-L-alanyl-D-glutamate + meso-2,6-Diaminoheptanedioate <=> ADP + Orthophosphate + UDP-N-acetylmuramoyl-L-alanyl-gamma-D-glutamyl-meso-2,6-diaminopimelate (R02788, EC 6.3.2.13). Catalysed by UDP-N-acetylmuramoyl-L-alanyl-D-glutamate--2,6-diaminopimelate ligase: P9875_05705.
- UDP-N-acetylmuramoyl-L-alanyl-gamma-D-glutamyl-meso-2,6-diaminopimelate + D-Alanyl-D-alanine => UDP-N-acetylmuramoyl-L-alanyl-D-glutamyl-6-carboxy-L-lysyl-D-alanyl-D-alanine. ATP + UDP-N-acetylmuramoyl-L-alanyl-gamma-D-glutamyl-meso-2,6-diaminopimelate + D-Alanyl-D-alanine <=> ADP + Orthophosphate + UDP-N-acetylmuramoyl-L-alanyl-D-glutamyl-6-carboxy-L-lysyl-D-alanyl-D-alanine (R04617, EC 6.3.2.10). Catalysed by UDP-N-acetylmuramoyl-tripeptide--D-alanyl-D-alanine ligase: murF.
- UDP-N-acetylmuramoyl-L-alanyl-D-glutamyl-6-carboxy-L-lysyl-D-alanyl-D-alanine + di-trans,poly-cis-Undecaprenyl phosphate => Undecaprenyl-diphospho-N-acetylmuramoyl-L-alanyl-D-glutamyl-meso-2,6-diaminopimeloyl-D-alanyl-D-alanine. UDP-N-acetylmuramoyl-L-alanyl-D-glutamyl-6-carboxy-L-lysyl-D-alanyl-D-alanine + di-trans,poly-cis-Undecaprenyl phosphate <=> UMP + Undecaprenyl-diphospho-N-acetylmuramoyl-L-alanyl-D-glutamyl-meso-2,6-diaminopimeloyl-D-alanyl-D-alanine (R05630, EC 2.7.8.13). Catalysed by phospho-N-acetylmuramoyl-pentapeptide-transferase: mraY.
- Undecaprenyl-diphospho-N-acetylmuramoyl-L-alanyl-D-glutamyl-meso-2,6-diaminopimeloyl-D-alanyl-D-alanine => Undecaprenyl-diphospho-N-acetylmuramoyl-(N-acetylglucosamine)-L-alanyl-D-glutamyl-meso-2,6-diaminopimeloyl-D-alanyl-D-alanine. Undecaprenyl-diphospho-N-acetylmuramoyl-L-alanyl-D-glutamyl-meso-2,6-diaminopimeloyl-D-alanyl-D-alanine + UDP-N-acetyl-alpha-D-glucosamine <=> Undecaprenyl-diphospho-N-acetylmuramoyl-(N-acetylglucosamine)-L-alanyl-D-glutamyl-meso-2,6-diaminopimeloyl-D-alanyl-D-alanine + UDP (R05032, EC 2.4.1.227). Catalysed by UDP-N-acetylglucosamine--N-acetylmuramyl-(pentapeptide) pyrophosphoryl-undecaprenol N-acetylglucosamine transferase: murG.
- UDP-N-acetyl-3-(1-carboxyvinyl)-D-glucosamine => UDP-N-acetylmuramate. UDP-N-acetylmuramate + NADP+ <=> UDP-N-acetyl-3-(1-carboxyvinyl)-D-glucosamine + NADPH + H+ (R03192, EC 1.3.1.98). Catalysed by UDP-N-acetylmuramate dehydrogenase: murB.
- D-Alanine <=> D-Alanyl-D-alanine. ATP + 2 D-Alanine <=> ADP + Orthophosphate + D-Alanyl-D-alanine (R01150, EC 6.3.2.4). Catalysed by D-alanine-D-alanine ligase: P9875_05740.
- di-trans,poly-cis-Undecaprenol => di-trans,poly-cis-Undecaprenyl phosphate. ATP + di-trans,poly-cis-Undecaprenol <=> ADP + di-trans,poly-cis-Undecaprenyl phosphate (R05626, EC 2.7.1.66). Catalysed by undecaprenol kinase: P9875_27705.
- trans,trans-Farnesyl diphosphate => di-trans,poly-cis-Undecaprenyl diphosphate. trans,trans-Farnesyl diphosphate + 8 Isopentenyl diphosphate <=> di-trans,poly-cis-Undecaprenyl diphosphate + 8 Diphosphate (R06447, EC 2.5.1.31). Catalysed by undecaprenyl diphosphate synthase: uppS (P9875_13920).
- di-trans,poly-cis-Undecaprenyl diphosphate => di-trans,poly-cis-Undecaprenyl phosphate. di-trans,poly-cis-Undecaprenyl diphosphate + H2O <=> di-trans,poly-cis-Undecaprenyl phosphate + Orthophosphate (R05627, EC 3.6.1.27). Catalysed by undecaprenyl-diphosphatase: P9875_16790, P9875_27660.

## Other genes on the map
- mtgA (P9875_26130): monofunctional biosynthetic peptidoglycan transglycosylase [K03814; EC 2.4.99.28]
- P9875_03425: penicillin-binding protein 1A [K05366; EC 2.4.99.28, 3.4.16.4]
- P9875_17535: PBP1A family penicillin-binding protein [K05366; EC 2.4.99.28, 3.4.16.4]
- P9875_18420: PBP1A family penicillin-binding protein [K05366; EC 2.4.99.28, 3.4.16.4]
- P9875_27515: PBP1A family penicillin-binding protein [K05366; EC 2.4.99.28, 3.4.16.4]
- pbpC (P9875_10190): penicillin-binding protein 1C [K05367; EC 2.4.99.28]
- ftsW (P9875_05725): putative lipid II flippase FtsW [K03588; EC 2.4.99.28]
- rodA (P9875_04780): rod shape-determining protein RodA [K05837; EC 2.4.99.28]
- mrdA (P9875_04775): penicillin-binding protein 2 [K05515; EC 3.4.16.4]
- P9875_05700: penicillin-binding protein 2 [K03587; EC 3.4.16.4]
- P9875_28620: D-alanyl-D-alanine carboxypeptidase [K07258; EC 3.4.16.4]
- dacB (P9875_00830): D-alanyl-D-alanine carboxypeptidase/D-alanyl-D-alanine-endopeptidase [K07259; EC 3.4.16.4, 3.4.21.-]
